# Ribosome - Pelodictyon phaeoclathratiforme
KEGG pathway pph03010
Organism: Pelodictyon phaeoclathratiforme (Prokaryotes > Bacteria > Chlorobiota > Pelodictyon)
Genes are placed on KEGG's reference pathway by orthology. The organism may not use every step.
Class: Genetic Information Processing > Translation

Genes
* Ppha_R0003: 16S ribosomal RNA [K01977]
* Ppha_R0008: 16S ribosomal RNA [K01977]
* Ppha_R0023: 16S ribosomal RNA [K01977]
* Ppha_R0006: 23S ribosomal RNA [K01980]
* Ppha_R0011: 23S ribosomal RNA [K01980]
* Ppha_R0026: 23S ribosomal RNA [K01980]
* Ppha_R0007: 5S ribosomal RNA [K01985]
* Ppha_R0012: 5S ribosomal RNA [K01985]
* Ppha_R0027: 5S ribosomal RNA [K01985]
* Ppha_0452: RNA binding S1 domain protein [K02945]
* Ppha_2353: ribosomal protein S2 [K02967]
* Ppha_0295: ribosomal protein S3 [K02982]
* Ppha_0315: ribosomal protein S4 [K02986]
* Ppha_0306: ribosomal protein S5 [K02988]
* Ppha_0107: ribosomal protein S6 [K02990]
* Ppha_0285: ribosomal protein S7 [K02992]
* Ppha_0303: ribosomal protein S8 [K02994]
* Ppha_2354: ribosomal protein S9 [K02996]
* Ppha_0288: ribosomal protein S10 [K02946]
* Ppha_0314: ribosomal protein S11 [K02948]
* Ppha_0284: ribosomal protein S12 [K02950]
* Ppha_0313: ribosomal protein S13 [K02952]
* Ppha_0302: ribosomal protein S14 [K02954]
* Ppha_0402: ribosomal protein S15 [K02956]
* Ppha_1492: ribosomal protein S16 [K02959]
* Ppha_0298: ribosomal protein S17 [K02961]
* Ppha_0109: ribosomal protein S18 [K02963]
* Ppha_0293: ribosomal protein S19 [K02965]
* Ppha_0424: ribosomal protein S20 [K02968]
* Ppha_2551: ribosomal protein S21 [K02970]
* Ppha_2682: ribosomal protein L1 [K02863]
* Ppha_0292: ribosomal protein L2 [K02886]
* Ppha_0289: ribosomal protein L3 [K02906]
* Ppha_0290: ribosomal protein L4/L1e [K02926]
* Ppha_0301: ribosomal protein L5 [K02931]
* Ppha_0304: ribosomal protein L6 [K02933]
* Ppha_0110: ribosomal protein L9 [K02939]
* Ppha_2681: ribosomal protein L10 [K02864]
* Ppha_2683: ribosomal protein L11 [K02867]
* Ppha_2680: ribosomal protein L7/L12 [K02935]
* Ppha_2355: ribosomal protein L13 [K02871]
* Ppha_0299: ribosomal protein L14 [K02874]
* Ppha_0308: ribosomal protein L15 [K02876]
* Ppha_0296: ribosomal protein L16 [K02878]
* Ppha_0317: ribosomal protein L17 [K02879]
* Ppha_0305: ribosomal protein L18 [K02881]
* Ppha_1489: ribosomal protein L19 [K02884]
* Ppha_0173: ribosomal protein L20 [K02887]
* Ppha_1031: ribosomal protein L21 [K02888]
* Ppha_0294: ribosomal protein L22 [K02890]
* Ppha_0291: Ribosomal protein L25/L23 [K02892]
* Ppha_0300: ribosomal protein L24 [K02895]
* Ppha_1643: ribosomal 5S rRNA E-loop binding protein Ctc/L25/TL5 [K02897]
* Ppha_1030: ribosomal protein L27 [K02899]
* Ppha_0707: ribosomal protein L28 [K02902]
* Ppha_0297: ribosomal protein L29 [K02904]
* Ppha_0307: ribosomal protein L30 [K02907]
* Ppha_2402: ribosomal protein L31 [K02909]
* Ppha_0201: ribosomal protein L32 [K02911]
* Ppha_1649: ribosomal protein L33 [K02913]
* Ppha_2924: ribosomal protein L34 [K02914]
* Ppha_0174: ribosomal protein L35 [K02916]
* Ppha_0312: ribosomal protein L36 [K02919]
